Organism: Pedobacter petrophilus. Proteins placed by automatic annotation (unreviewed entries).

Sub-pathway: chorismate from D-erythrose 4-phosphate and phosphoenolpyruvate
Step 3 of 7: 3-dehydroquinate dehydratase (EC 4.2.1.10). Genes: aroQ (GJU39_16135, A0A7K0G191)
  3-dehydroquinate = 3-dehydroshikimate + H2O [RHEA:21096]
Step 5 of 7: shikimate kinase (EC 2.7.1.71). Genes: aroK (GJU39_02430, A0A7K0FTM6)
  shikimate + ATP = 3-phosphoshikimate + ADP + H(+) [RHEA:13121]
Step 6 of 7: 3-phosphoshikimate 1-carboxyvinyltransferase (EC 2.5.1.19). Genes: aroA (GJU39_06840, A0A7K0FWM3)
  3-phosphoshikimate + phosphoenolpyruvate = 5-O-(1-carboxyvinyl)-3-phosphoshikimate + phosphate [RHEA:21256]
Step 7 of 7: chorismate synthase (EC 4.2.3.5). Genes: aroC (GJU39_06835, A0A7K0FX85)
  5-O-(1-carboxyvinyl)-3-phosphoshikimate = chorismate + phosphate [RHEA:21020]

Pathway: chorismate biosynthesis (metabolic intermediate biosynthesis) in Pedobacter petrophilus.
